FMN biosynthesis in Sulfitobacter brevis

Class: Cofactor biosynthesis. Proteins placed by automatic annotation (unreviewed entries).

Sub-pathway: FMN from riboflavin (ATP route)
Step 1 of 1: riboflavin kinase (EC 2.7.1.26); FAD synthase (EC 2.7.7.2). Genes: SAMN04488523_101250 (A0A1I1T266)
  riboflavin + ATP = FMN + ADP + H(+) [RHEA:14357]
  FMN + ATP + H(+) = FAD + diphosphate [RHEA:17237]
